DTTP biosynthesis in Mycolicibacterium sphagni

Class: Pyrimidine metabolism. Proteins placed by automatic annotation (unreviewed entries).

Member: thymidylate synthase (EC 2.1.1.45). Genes: thyA (CG716_01210, A0A255E438)
  dUMP + (6R)-5,10-methylene-5,6,7,8-tetrahydrofolate = 7,8-dihydrofolate + dTMP [RHEA:12104]
Member: thymidylate synthase (FAD) (EC 2.1.1.148). Genes: thyX (CG716_01185, A0A255DTX8)
  dUMP + (6R)-5,10-methylene-5,6,7,8-tetrahydrofolate + NADPH + H(+) = dTMP + (6S)-5,6,7,8-tetrahydrofolate + NADP(+) [RHEA:29043]
